One subsystem of AGORA2 Lactobacillus frumenti DSM 13145, a genome-scale metabolic model of Lactobacillus frumenti DSM 13145, version 2.01: 7 reactions and 6 genes.
Reactions are grouped by the subsystem they have in other AGORA2 strains.

- ATP + NAD+ → ADP + H+ + NADP+ in the cytoplasm. NAD Kinase (EC 2.7.1.23), encoded by FD27_RS08355.
- dTTP + NAD+ → dTDP + H+ + NADP+ in the cytoplasm. NAD kinase (dTTP) (EC 2.7.1.23), encoded by FD27_RS08355.
- H2O + Nicotinamide → Nicotinate + Ammonium in the cytoplasm. nicotinamidase (EC 3.5.1.19), encoded by FD27_RS07485.
- H+ + Nicotinate + 5-Phospho-alpha-D-ribose 1-diphosphate → Nicotinate D-ribonucleotide + Diphosphate in the cytoplasm. NAPRTase (EC 2.4.2.11), encoded by FD27_RS07490 or FD27_RS01215.
- ATP + H+ + Nicotinate D-ribonucleotide → Deamino-NAD+ + Diphosphate in the cytoplasm. Nicotinate-Nucleotide Adenylyltransferase (EC 2.7.7.1, 2.7.7.18), encoded by FD27_RS06865.
- ATP + Deamino-NAD+ + Ammonium → AMP + H+ + NAD+ + Diphosphate in the cytoplasm. NAD synthase (nh3) (EC 6.3.1.5, 6.3.5.1), encoded by FD27_RS01220.
- 5,6-Dimethylbenzimidazole + Nicotinate D-ribonucleotide → N1-(5-Phospho-alpha-D-ribosyl)-5,6-dimethylbenzimidazole + H+ + Nicotinate in the cytoplasm. Nicotinate-nucleotide dimethylbenzimidazole phosphoribosyltransferase (EC 2.4.2.21), no gene assigned.

Genes: FD27_RS08355, FD27_RS01220, FD27_RS07490, FD27_RS01215, FD27_RS07485, FD27_RS06865

Subsystem: NAD metabolism